Pathway: Amino sugar and nucleotide sugar metabolism - Desulfovibrio mangrovi
KEGG pathway psyf00520
Organism: Desulfovibrio mangrovi (Prokaryotes > Bacteria > Thermodesulfobacteriota > Desulfovibrio)
Derived from the reference map by orthology, which does not show that the pathway is active here.
Only part of this genome's gene assignments is listed here.
Class: Metabolism > Glycan biosynthesis and metabolism

UDP-MurNAc biosynthesis, Fru-6P => UDP-MurNAc (module M00995, complete in this genome)
1. D-Fructose 6-phosphate => D-Glucosamine 6-phosphate. L-Glutamine + D-Fructose 6-phosphate <=> L-Glutamate + D-Glucosamine 6-phosphate (R00768, EC 2.6.1.16). Catalysed by glutamine---fructose-6-phosphate transaminase (isomerizing): glmS (N1030_09435).
2. D-Glucosamine 6-phosphate <=> alpha-D-Glucosamine 1-phosphate. alpha-D-Glucosamine 1-phosphate <=> D-Glucosamine 6-phosphate (R02060, EC 5.4.2.10). Catalysed by phosphoglucosamine mutase: glmM (N1030_06735).
3. alpha-D-Glucosamine 1-phosphate => N-Acetyl-alpha-D-glucosamine 1-phosphate. Acetyl-CoA + alpha-D-Glucosamine 1-phosphate <=> CoA + N-Acetyl-alpha-D-glucosamine 1-phosphate (R05332, EC 2.3.1.157). Catalysed by bifunctional UDP-N-acetylglucosamine pyrophosphorylase / glucosamine-1-phosphate N-acetyltransferase: glmU (N1030_08950).
4. N-Acetyl-alpha-D-glucosamine 1-phosphate => UDP-N-acetyl-alpha-D-glucosamine. UTP + N-Acetyl-alpha-D-glucosamine 1-phosphate <=> Diphosphate + UDP-N-acetyl-alpha-D-glucosamine (R00416, EC 2.7.7.23). Catalysed by bifunctional UDP-N-acetylglucosamine pyrophosphorylase / glucosamine-1-phosphate N-acetyltransferase: glmU.
5. UDP-N-acetyl-alpha-D-glucosamine => UDP-N-acetyl-3-(1-carboxyvinyl)-D-glucosamine. Phosphoenolpyruvate + UDP-N-acetyl-alpha-D-glucosamine <=> UDP-N-acetyl-3-(1-carboxyvinyl)-D-glucosamine + Orthophosphate (R00660, EC 2.5.1.7). Catalysed by UDP-N-acetylglucosamine 1-carboxyvinyltransferase: murA (N1030_12705).
6. UDP-N-acetyl-3-(1-carboxyvinyl)-D-glucosamine => UDP-N-acetylmuramate. UDP-N-acetylmuramate + NAD+ <=> UDP-N-acetyl-3-(1-carboxyvinyl)-D-glucosamine + NADH + H+ (R03191, EC 1.3.1.98). Catalysed by UDP-N-acetylmuramate dehydrogenase: murB (N1030_17140). Alternatively: UDP-N-acetylmuramate + NADP+ <=> UDP-N-acetyl-3-(1-carboxyvinyl)-D-glucosamine + NADPH + H+ (R03192, EC 1.3.1.98). Catalysed by UDP-N-acetylmuramate dehydrogenase: murB.

UDP-Glc biosynthesis, Glc => UDP-Glc (module M00549, complete in this genome)
1. alpha-D-Glucose => alpha-D-Glucose 6-phosphate. ATP + alpha-D-Glucose <=> ADP + alpha-D-Glucose 6-phosphate (R01786, EC 2.7.1.2). Catalysed by glucokinase: N1030_02930.
2. alpha-D-Glucose 6-phosphate <=> D-Glucose 1-phosphate. D-Glucose 1-phosphate <=> alpha-D-Glucose 6-phosphate (R00959, EC 5.4.2.2). Catalysed by phosphoglucomutase: pgm (N1030_04085); phosphomannomutase / phosphoglucomutase: N1030_01180, N1030_10345.
3. D-Glucose 1-phosphate <=> UDP-glucose. UTP + D-Glucose 1-phosphate <=> Diphosphate + UDP-glucose (R00289, EC 2.7.7.9). Catalysed by UTP--glucose-1-phosphate uridylyltransferase: N1030_00295, galU (N1030_06730).

GDP-Man biosynthesis, Fru-6P => GDP-Man (module M01000, complete in this genome)
1. D-Fructose 6-phosphate <=> D-Mannose 6-phosphate. D-Mannose 6-phosphate <=> D-Fructose 6-phosphate (R00772, EC 5.3.1.8). Catalysed by mannose-1-phosphate guanylyltransferase / mannose-6-phosphate isomerase: N1030_00765, N1030_01175.
2. D-Mannose 6-phosphate <=> D-Mannose 1-phosphate (R01818, EC 5.4.2.8). Catalysed by phosphomannomutase: N1030_00770; phosphomannomutase / phosphoglucomutase: N1030_01180, N1030_10345.
3. D-Mannose 1-phosphate <=> GDP-mannose. GTP + D-Mannose 1-phosphate <=> Diphosphate + GDP-mannose (R00885, EC 2.7.7.13). Catalysed by mannose-1-phosphate guanylyltransferase / mannose-6-phosphate isomerase: N1030_00765, N1030_01175.

UDP-GlcA/GalA biosynthesis, UDP-Glc => UDP-GlcA => UDP-GalA (module M00999, complete in this genome)
1. UDP-glucose => UDP-glucuronate. UDP-glucose + H2O + 2 NAD+ <=> UDP-glucuronate + 2 NADH + 2 H+ (R00286, EC 1.1.1.22). Catalysed by UDPglucose 6-dehydrogenase: N1030_01170, N1030_05185.
2. UDP-glucuronate <=> UDP-D-galacturonate (R01385, EC 5.1.3.6). Catalysed by UDP-glucuronate 4-epimerase: N1030_13210.

UDP-Galf biosynthesis, UDP-Glc => UDP-Galf (module M01004, complete in this genome)
1. UDP-glucose <=> UDP-alpha-D-galactose (R00291, EC 5.1.3.2). Catalysed by UDP-glucose 4-epimerase: N1030_00015, galE (N1030_02420), N1030_14950.
2. UDP-alpha-D-galactose <=> UDP-alpha-D-galactofuranose (R00505, EC 5.4.99.9). Catalysed by UDP-galactopyranose mutase: N1030_15180.

Further reactions
UDP-glucuronate => UDP-D-xylose. UDP-glucuronate <=> UDP-D-xylose + CO2 (R01384, EC 4.1.1.35). Catalysed by UDP-glucuronate decarboxylase: N1030_10995.
Chitobiose => N-Acetyl-D-glucosamine. Chitobiose + H2O <=> 2 N-Acetyl-D-glucosamine (R00022, EC 3.2.1.52). Catalysed by beta-N-acetylhexosaminidase: N1030_03460.
alpha-D-Glucose 6-phosphate <=> beta-D-Fructose 6-phosphate (R02740, EC 5.3.1.9). Catalysed by glucose-6-phosphate isomerase: N1030_15205.
alpha-D-Glucose 6-phosphate <=> D-Fructose 6-phosphate (R13199, EC 5.3.1.9). Catalysed by glucose-6-phosphate isomerase: N1030_15205.
D-Glucose 1-phosphate <=> CDP-glucose. CTP + D-Glucose 1-phosphate <=> Diphosphate + CDP-glucose (R00956, EC 2.7.7.33). Catalysed by glucose-1-phosphate cytidylyltransferase: rfbF (N1030_14150).
D-Glucose 1-phosphate => dTDP-glucose. dTTP + D-Glucose 1-phosphate <=> Diphosphate + dTDP-glucose (R02328, EC 2.7.7.24). Catalysed by glucose-1-phosphate thymidylyltransferase: rfbA (N1030_08745).
D-Mannose => D-Mannose 6-phosphate. Protein N(pi)-phospho-L-histidine + D-Mannose <=> Protein histidine + D-Mannose 6-phosphate (R02630, EC 2.7.1.191). Catalysed by mannose PTS system EIIA component: N1030_04555.

Modules complete in this genome
UDP-Glc biosynthesis, Glc => UDP-Glc (M00549)
UDP-GlcNAc biosynthesis, prokaryotes, Fru-6P => UDP-GlcNAc (M00909)
UDP-MurNAc biosynthesis, Fru-6P => UDP-MurNAc (M00995)
UDP-GlcA/GalA biosynthesis, UDP-Glc => UDP-GlcA => UDP-GalA (M00999)
UDP-Galf biosynthesis, UDP-Glc => UDP-Galf (M01004)
GDP-Man biosynthesis, Fru-6P => GDP-Man (M01000)
